Pathway: Glyoxylate and dicarboxylate metabolism - Vulcanisaeta distributa
KEGG pathway vdi00630
Organism: Vulcanisaeta distributa (Prokaryotes > Archaea > Thermoproteota > Vulcanisaeta)
Projected from a reference pathway through KEGG orthologs, so not all of it need apply to this organism.
Class: Metabolism > Carbohydrate metabolism

Glyoxylate cycle (module M00012, partly present)
1) Acetyl-CoA + Oxaloacetate <=> Citrate. Citrate + CoA <=> Acetyl-CoA + H2O + Oxaloacetate (R00351, EC 2.3.3.1, 2.3.3.5). Catalysed by citrate synthase: Vdis_1845.
2) Citrate <=> cis-Aconitate. Citrate <=> cis-Aconitate + H2O (R01325, EC 4.2.1.3). Catalysed by aconitate hydratase: Vdis_1256.
3) cis-Aconitate <=> Isocitrate. Isocitrate <=> cis-Aconitate + H2O (R01900, EC 4.2.1.3). Catalysed by aconitate hydratase: Vdis_1256.
4) Isocitrate => Glyoxylate. Reaction R00479. No gene is listed for this step.
5) Acetyl-CoA + Glyoxylate => (S)-Malate. Reaction R00472 or R00473 then R10612. No gene is listed for this step.
6) (S)-Malate <=> Oxaloacetate. (S)-Malate + NAD+ <=> Oxaloacetate + NADH + H+ (R00342, EC 1.1.1.37). Catalysed by malate dehydrogenase: Vdis_1757.

Further reactions
- Acetyl-CoA => Acetoacetyl-CoA. 2 Acetyl-CoA <=> CoA + Acetoacetyl-CoA (R00238, EC 2.3.1.9). Catalysed by acetyl-CoA C-acetyltransferase: Vdis_0257, Vdis_1667, Vdis_0552, Vdis_0553, Vdis_1966, Vdis_1768.
- 2-Methylfumaryl-CoA => L-erythro-3-Methylmalyl-CoA. L-erythro-3-Methylmalyl-CoA <=> 2-Methylfumaryl-CoA + H2O (R05076, EC 4.2.1.148). Catalysed by 2-methylfumaryl-CoA hydratase: Vdis_0232.
- (R)-Methylmalonyl-CoA <=> Succinyl-CoA (R00833, EC 5.4.99.2). Catalysed by methylmalonyl-CoA mutase, N-terminal domain: Vdis_0037; methylmalonyl-CoA mutase, C-terminal domain: Vdis_0038.
- 2-Phosphoglycolate => Glycolate. 2-Phosphoglycolate + H2O <=> Glycolate + Orthophosphate (R01334, EC 3.1.3.18). Catalysed by phosphoglycolate phosphatase: Vdis_0809; phosphoglycolate phosphatase: Vdis_0801.
- Glycolate + Oxygen <=> Glyoxylate + Hydrogen peroxide (R00475, EC 1.1.3.15). Catalysed by glycolate dehydrogenase FAD-linked subunit: Vdis_2140, Vdis_0526; glycolate dehydrogenase FAD-binding subunit: Vdis_0527; glycolate dehydrogenase iron-sulfur subunit: Vdis_0528.
- Glycine => L-Serine. 5,10-Methylenetetrahydrofolate + Glycine + H2O <=> Tetrahydrofolate + L-Serine (R00945, EC 2.1.2.1). Catalysed by glycine hydroxymethyltransferase: Vdis_1520.
- Hydroxypyruvate => D-Glycerate. D-Glycerate + NAD+ <=> Hydroxypyruvate + NADH + H+ (R01388, EC 1.1.1.26). Catalysed by glyoxylate reductase: Vdis_2030.
- Glycine => Ammonia. Glycine + Tetrahydrofolate + NAD+ <=> 5,10-Methylenetetrahydrofolate + Ammonia + CO2 + NADH + H+ (R01221, EC 1.4.1.27). Catalysed by dihydrolipoyl dehydrogenase: Vdis_0063.
- Glycolate => Glyoxylate. Glycolate + Acceptor <=> Glyoxylate + Reduced acceptor (R00476, EC 1.1.99.14). Catalysed by glycolate dehydrogenase FAD-linked subunit: Vdis_2140, Vdis_0526; glycolate dehydrogenase FAD-binding subunit: Vdis_0527; glycolate dehydrogenase iron-sulfur subunit: Vdis_0528.
- Glycolate <=> Glyoxylate. Glycolate + NAD+ <=> Glyoxylate + NADH + H+ (R00717, EC 1.1.1.26). Catalysed by glyoxylate reductase: Vdis_2030.
- L-Glutamate => L-Glutamine. ATP + L-Glutamate + Ammonia <=> ADP + Orthophosphate + L-Glutamine (R00253, EC 6.3.1.2). Catalysed by glutamine synthetase: Vdis_0723.
- D-Glycerate => 2-Phospho-D-glycerate. D-Glycerate + ATP <=> 2-Phospho-D-glycerate + ADP (R08572, EC 2.7.1.165). Catalysed by glycerate 2-kinase: Vdis_1804.
- Acetate => Acetyl-CoA. ATP + Acetate + CoA <=> AMP + Diphosphate + Acetyl-CoA (R00235, EC 6.2.1.1). Catalysed by acetyl-CoA synthetase: Vdis_0350, Vdis_1529, Vdis_2325.

Compounds on the reference map, across all species
Oxygen; CO2; Ammonia; Pyruvate; Acetyl-CoA; L-Glutamate; 2-Oxoglutarate; Hydrogen peroxide; Acetate; Oxaloacetate; Glycine; Succinate; Glyoxylate; Formate; L-Glutamine; L-Serine; Succinyl-CoA; Propanoyl-CoA; Glycerone phosphate; Butanoyl-CoA; (S)-Malate; Citrate; Glycolate; Hydroxypyruvate; 3-Phospho-D-glycerate; Oxalate; D-Glycerate; Glycolaldehyde; Isocitrate; Oxalyl-CoA; Acetoacetyl-CoA; cis-Aconitate; meso-Tartaric acid; 2-Phospho-D-glycerate; (S)-Methylmalonyl-CoA; Formyl-CoA; Crotonoyl-CoA; Pentanoyl-CoA; (R,R)-Tartaric acid; Dihydroxyfumarate; 2-Phosphoglycolate; 4-Hydroxy-2-oxoglutarate; 2-Hydroxy-3-oxopropanoate; D-Ribulose 1,5-bisphosphate; (R)-Methylmalonyl-CoA; Ethylene glycol; Mesaconate; 3-Ethylmalate; 3-Oxalomalate; 3-Propylmalate; Formyl phosphate; 2-Hydroxy-3-oxoadipate; 2-Hydroxy-3-oxosuccinate; trans-2,3-Epoxysuccinate; (R)-3-Hydroxybutanoyl-CoA; L-threo-3-Methylaspartate; L-Malyl-CoA; L-erythro-3-Methylmalyl-CoA; 2-Methylfumaryl-CoA; N-Formylderivatives; (2S)-Ethylmalonyl-CoA; (2S)-Methylsuccinyl-CoA; (2R)-Ethylmalonyl-CoA; D-Ribulose 1-phosphate

Related pathways
- Glycolysis / Gluconeogenesis; Citrate cycle (TCA cycle); Pentose phosphate pathway; Ascorbate and aldarate metabolism; Fatty acid degradation; Purine metabolism; Alanine, aspartate and glutamate metabolism; Glycine, serine and threonine metabolism; Pyruvate metabolism; Carbon fixation by Calvin cycle; Vitamin B6 metabolism; Nitrogen metabolism
